Organism: Croceitalea dokdonensis DOKDO 023. Proteins placed by automatic annotation (unreviewed entries).

Sub-pathway: UDP from UMP (UMPK route)
Step 1 of 1: UMP kinase (EC 2.7.4.22). Genes: pyrH (I595_2577, A0A0P7AHN1)
  UMP + ATP = UDP + ADP [RHEA:24400]

Sub-pathway: CTP from UDP
Step 2 of 2: CTP synthase (glutamine hydrolyzing) (EC 6.3.4.2). Genes: pyrG (I595_2006, A0A0P7B0S4)
  UTP + L-glutamine + ATP + H2O = CTP + L-glutamate + ADP + phosphate + 2 H(+) [RHEA:26426]
  UTP + NH4(+) + ATP = CTP + ADP + phosphate + 2 H(+) [RHEA:16597]
  L-glutamine + H2O = L-glutamate + NH4(+) [RHEA:15889]

Pathway: CTP biosynthesis via de novo pathway (pyrimidine metabolism) in Croceitalea dokdonensis DOKDO 023.
